One subsystem of Gut microbiome atlas model msp_1302, a genome-scale metabolic model of unclassified Clostridiales 5 (metagenomic species pangenome msp_1302): 3 reactions.
The model file names no subsystems; reactions are grouped by the subsystem or pathway that their identifiers have in BiGG, VMH, KEGG or MetaCyc, so a group may be only a fragment of its pathway.

- H2O + ATP + H+ + Ethyne + Reducedferredoxin ⇌ ADP + Phosphate + Ethylene + Oxidizedferredoxin in the cytosol. rxn06926 (EC 1.18.6.1), no gene assigned.
- NAD + trans-3-Chloro-2-propene-1-ol ⇌ NADH + H+ + 3-Chloroallyl aldehyde in the cytosol. trans-3-Chloro-2-propene-1-ol:NAD+ oxidoreductase (EC 1.1.1.1), no gene assigned.
- NAD + cis-3-Chloro-2-propene-1-ol ⇌ NADH + H+ + cis-3-Chloroallyl aldehyde in the cytosol. cis-3-Chloro-2-propene-1-ol:NAD+ oxidoreductase (EC 1.1.1.1), no gene assigned.

Subsystem: Chloroalkane and chloroalkene degradation